Organism: Caproicibacterium amylolyticum. Proteins placed by automatic annotation (unreviewed entries).

Sub-pathway: isopentenyl diphosphate from 1-deoxy-D-xylulose 5-phosphate
Step 1 of 6: 1-deoxy-D-xylulose-5-phosphate reductoisomerase (EC 1.1.1.267). Genes: dxr (H6X83_06965, A0A7G9WKW9)
  2-C-methyl-D-erythritol 4-phosphate + NADP(+) = 1-deoxy-D-xylulose 5-phosphate + NADPH + H(+) [RHEA:13717]
Step 3 of 6: 4-(cytidine 5'-diphospho)-2-C-methyl-D-erythritol kinase (EC 2.7.1.148). Genes: ispE (H6X83_09110, A0A7G9WEK1)
  4-CDP-2-C-methyl-D-erythritol + ATP = 4-CDP-2-C-methyl-D-erythritol 2-phosphate + ADP + H(+) [RHEA:18437]
Step 4 of 6: 2-C-methyl-D-erythritol 2,4-cyclodiphosphate synthase (EC 4.6.1.12). Genes: ispF (H6X83_02930, A0A7G9WIV7)
  4-CDP-2-C-methyl-D-erythritol 2-phosphate = 2-C-methyl-D-erythritol 2,4-cyclic diphosphate + CMP [RHEA:23864]
Step 5 of 6: (E)-4-hydroxy-3-methylbut-2-enyl-diphosphate synthase (flavodoxin) (EC 1.17.7.3). Genes: ispG (H6X83_06955, A0A7G9WKW8)
  (2E)-4-hydroxy-3-methylbut-2-enyl diphosphate + oxidized [flavodoxin] + H2O + 2 H(+) = 2-C-methyl-D-erythritol 2,4-cyclic diphosphate + reduced [flavodoxin] [RHEA:43604]
Step 6 of 6: 4-hydroxy-3-methylbut-2-enyl diphosphate reductase (EC 1.17.7.4). Genes: ispH (H6X83_07315, A0A7G9WDM7)
  dimethylallyl diphosphate + 2 oxidized [2Fe-2S]-[ferredoxin] + H2O = (2E)-4-hydroxy-3-methylbut-2-enyl diphosphate + 2 reduced [2Fe-2S]-[ferredoxin] + 2 H(+) [RHEA:24825]
  isopentenyl diphosphate + 2 oxidized [2Fe-2S]-[ferredoxin] + H2O = (2E)-4-hydroxy-3-methylbut-2-enyl diphosphate + 2 reduced [2Fe-2S]-[ferredoxin] + 2 H(+) [RHEA:24488]

Pathway: isopentenyl diphosphate biosynthesis via DXP pathway (isoprenoid biosynthesis) in Caproicibacterium amylolyticum.
